Glutathione biosynthesis in Hyphococcus luteus

Class: Sulfur metabolism. Proteins placed by automatic annotation (unreviewed entries).

Sub-pathway: glutathione from L-cysteine and L-glutamate
Step 2 of 2: glutathione synthase (EC 6.3.2.3). Genes: gshB (CW354_07235, A0A2S7K8I3)
  gamma-L-glutamyl-L-cysteine + glycine + ATP = glutathione + ADP + phosphate + H(+) [RHEA:13557]
